Organism: Volvox africanus. Proteins placed by automatic annotation (unreviewed entries).

Member: enoyl-CoA hydratase (EC 4.2.1.17); 3-hydroxybutyryl-CoA epimerase (EC 5.1.2.3); Delta(3)-Delta(2)-enoyl-CoA isomerase (EC 5.3.3.8). Genes: Vafri_4644 (A0A8J4EV91)
  a (3S)-3-hydroxyacyl-CoA = a (2E)-enoyl-CoA + H2O [RHEA:16105]
  a 4-saturated-(3S)-3-hydroxyacyl-CoA = a (3E)-enoyl-CoA + H2O [RHEA:20724]
  (3S)-3-hydroxybutanoyl-CoA = (3R)-3-hydroxybutanoyl-CoA [RHEA:21760]
  a (3E)-enoyl-CoA = a 4-saturated (2E)-enoyl-CoA [RHEA:45228]
  a (3Z)-enoyl-CoA = a 4-saturated (2E)-enoyl-CoA [RHEA:45900]
Other members. Genes: Vafri_15926 (A0A8J4BG89)

Pathway: fatty acid beta-oxidation (lipid metabolism) in Volvox africanus.
